Amino acid catabolism

Organism: Oryza glaberrima
Source: Plant Reactome R-OGL-5655124; GO: amino acid catabolic process (GO:0009063)

Inferred computationally, by protein orthology, from the curated rice pathway; names of forms and residue numbers follow that pathway's proteins.

Parent pathway: Amino acid metabolism
Sub-pathways:
- Asparagine degradation I
- Glutamate degradation
- Lysine degradation I
- Lysine degradation II
- Phenylalanine degradation III
- Threonine degradation
- tyrosine degradation I
- Proline degradation
- Valine degradation
- Cysteine degradation

Members (sub-pathways included) (51): LOC127753068, LOC127754348, LOC127754893, LOC127756895, LOC127757145, LOC127757153, LOC127761245, LOC127761539, LOC127762923, LOC127763202, LOC127764670, LOC127765389, LOC127765574, LOC127766285, LOC127766948, LOC127769004, LOC127769302, LOC127769631, LOC127770090, LOC127770635, LOC127771488, LOC127772310, LOC127772330, LOC127773242, LOC127775452, LOC127776426, LOC127777133, LOC127778929, LOC127779507, LOC127780882, LOC127782883, LOC127783233, ORGLA01G0326500, ORGLA02G0051200, ORGLA02G0179400, ORGLA02G0225900, ORGLA02G0266900, ORGLA02G0303700, ORGLA03G0089700, ORGLA04G0146400, ORGLA06G0121900, ORGLA07G0250500, ORGLA08G0153200, ORGLA09G0045400, ORGLA09G0088400, ORGLA09G0169300, ORGLA10G0129900, ORGLA11G0058300, ORGLA12G0057600, ORGLA12G0101500, ORGLA12G0156400